One subsystem of phaeogem Laminaria digitata MALE, a genome-scale metabolic model of Laminaria digitata: 3 reactions and 7 genes.

1. L-Tyrosine,L-dopa:oxygen oxidoreductase
   L-tyrosine + dioxygen => dopaquinone + H2O  (cytosol)
   Genes: (L_digitata_M_contig61094_1_1 and L_digitata_M_contig7263_3_1) or (L_digitata_M_contig61094_1_1) or (L_digitata_M_contig2544_1_1) or (L_digitata_M_contig2479_5_1) or (L_digitata_M_contig57711_1_1) or (L_digitata_M_contig110650_1_1) or (L_digitata_M_contig109486_1_1)

2. rxn02609
   dopaquinone + leucodopachrome => L-dopachrome + L-dopa  (cytosol)

3. rxn11972
   dopaquinone => H+ + leucodopachrome  (cytosol)

Genes: L_digitata_M_contig61094_1_1, L_digitata_M_contig7263_3_1, L_digitata_M_contig2544_1_1, L_digitata_M_contig2479_5_1, L_digitata_M_contig57711_1_1, L_digitata_M_contig110650_1_1, L_digitata_M_contig109486_1_1

Subsystem: L-dopa and L-dopachrome biosynthesis